Lysine degradation - Burkholderia pseudomallei 1710b
KEGG pathway bpm00310
Organism: Burkholderia pseudomallei 1710b (Prokaryotes > Bacteria > Betaproteobacteria > Burkholderia)
The steps and any description are KEGG's general ones. This genome's genes are matched to them by orthology.
Class: Metabolism > Amino acid metabolism

[Reactions]
5-Oxopentanoate <=> Glutarate. 5-Oxopentanoate + NAD+ + H2O <=> Glutarate + NADH + H+ (R02401, EC 1.2.1.20). Catalysed by succinate-semialdehyde dehydrogenase / glutarate-semialdehyde dehydrogenase: gabD (BURPS1710b_2207), gabD (BURPS1710b_A1820).
Glutarate => Glutaryl-CoA. Glutarate + Succinyl-CoA <=> Glutaryl-CoA + Succinate (R13035, EC 2.8.3.-). Catalysed by glutaryl-CoA transferase: BURPS1710b_1814.
Glutaryl-CoA => Crotonoyl-CoA. Glutaryl-CoA + Electron-transferring flavoprotein <=> Crotonoyl-CoA + Reduced electron-transferring flavoprotein + CO2 (R02488, EC 1.3.8.6). Catalysed by glutaryl-CoA dehydrogenase: BURPS1710b_3237.
Crotonoyl-CoA => (S)-3-Hydroxybutanoyl-CoA. (S)-3-Hydroxybutanoyl-CoA <=> Crotonoyl-CoA + H2O (R03026, EC 4.2.1.17). Catalysed by enoyl-CoA hydratase: paaF (BURPS1710b_3563); 3-hydroxyacyl-CoA dehydrogenase / enoyl-CoA hydratase / 3-hydroxybutyryl-CoA epimerase: fadB (BURPS1710b_0287).
(S)-3-Hydroxybutanoyl-CoA <=> Acetoacetyl-CoA. (S)-3-Hydroxybutanoyl-CoA + NAD+ <=> Acetoacetyl-CoA + NADH + H+ (R01975, EC 1.1.1.35). Catalysed by 3-hydroxyacyl-CoA dehydrogenase / enoyl-CoA hydratase / 3-hydroxybutyryl-CoA epimerase: fadB.
Acetoacetyl-CoA => Acetyl-CoA. 2 Acetyl-CoA <=> CoA + Acetoacetyl-CoA (R00238, EC 2.3.1.9). Catalysed by acetyl-CoA C-acetyltransferase: BURPS1710b_0286, fadA (BURPS1710b_0579), bktB (BURPS1710b_2325), phbA (BURPS1710b_2330).
D-Lysine <=> 6-Amino-2-oxohexanoate (R13034). Catalysed by D-lysine oxidase: dadA (BURPS1710b_A2137).
Delta1-Piperideine-2-carboxylate => L-Pipecolate. L-Pipecolate + NADP+ <=> Delta1-Piperideine-2-carboxylate + NADPH + H+ (R02203, EC 1.5.1.1, 1.5.1.21). Catalysed by delta1-piperideine-2-carboxylate reductase: BURPS1710b_A1882; 1-piperideine-2-carboxylate/1-pyrroline-2-carboxylate reductase [NAD(P)H]: BURPS1710b_A2543.
L-2-Aminoadipate 6-semialdehyde <=> L-2-Aminoadipate (R13037). Catalysed by L-aminoadipate-semialdehyde dehydrogenase: BURPS1710b_A0495.
[Dihydrolipoyllysine-residue succinyltransferase] S-glutaryldihydrolipoyllysine => Glutaryl-CoA. Glutaryl-CoA + Enzyme N6-(dihydrolipoyl)lysine <=> CoA + [Dihydrolipoyllysine-residue succinyltransferase] S-glutaryldihydrolipoyllysine (R02571, EC 2.3.1.61). Catalysed by 2-oxoglutarate dehydrogenase E2 component (dihydrolipoamide succinyltransferase): sucB (BURPS1710b_1925).
Enzyme N6-(dihydrolipoyl)lysine => Enzyme N6-(lipoyl)lysine. Enzyme N6-(dihydrolipoyl)lysine + NAD+ <=> Enzyme N6-(lipoyl)lysine + NADH + H+ (R07618, EC 1.8.1.4). Catalysed by dihydrolipoyl dehydrogenase: lpdA (BURPS1710b_1926), lpdA (BURPS1710b_2743), lpdA (BURPS1710b_A1408).
5-Aminopentanal => 5-Aminopentanoate. 5-Aminopentanal + NAD+ + H2O <=> 5-Aminopentanoate + NADH + H+ (R12215, EC 1.2.1.19). Catalysed by aminobutyraldehyde dehydrogenase: BURPS1710b_A1857.
D-Lysine <=> 6-Amino-2-oxohexanoate. D-Lysine + 2-Oxo acid <=> 6-Amino-2-oxohexanoate + D-Amino acid (R02851, EC 2.6.1.21). Catalysed by D-alanine transaminase: BURPS1710b_0621.
Delta1-Piperideine-2-carboxylate => L-Pipecolate. L-Pipecolate + NAD+ <=> Delta1-Piperideine-2-carboxylate + NADH + H+ (R02201, EC 1.5.1.1). Catalysed by 1-piperideine-2-carboxylate/1-pyrroline-2-carboxylate reductase [NAD(P)H]: BURPS1710b_A2543.
4-Trimethylammoniobutanal => 4-Trimethylammoniobutanoate. 4-Trimethylammoniobutanal + NAD+ + H2O <=> 4-Trimethylammoniobutanoate + NADH + H+ (R03283, EC 1.2.1.3). Catalysed by aldehyde dehydrogenase (NAD+): BURPS1710b_1235, aldA (BURPS1710b_2317).
4-Trimethylammoniobutanoate => Carnitine. 4-Trimethylammoniobutanoate + 2-Oxoglutarate + Oxygen <=> Carnitine + Succinate + CO2 (R02397, EC 1.14.11.1). Catalysed by gamma-butyrobetaine dioxygenase: BURPS1710b_A0070.
